Pathway: Glycerophospholipid metabolism - Shewanella mangrovisoli
KEGG pathway smay00564
Organism: Shewanella mangrovisoli (Prokaryotes > Bacteria > other Gammaproteobacteria > Shewanella)
Projected from a reference pathway through KEGG orthologs, so not all of it need apply to this organism.
Class: Metabolism > Lipid metabolism

Phosphatidylethanolamine (PE) biosynthesis, PA => PS => PE (module M00093, complete in this genome):
1. Phosphatidate => CDP-diacylglycerol. CTP + Phosphatidate <=> Diphosphate + CDP-diacylglycerol (R01799, EC 2.7.7.41). Catalysed by phosphatidate cytidylyltransferase: K0H60_14150.
2. CDP-diacylglycerol => Phosphatidylserine. CDP-diacylglycerol + L-Serine <=> CMP + Phosphatidylserine (R01800, EC 2.7.8.8). Catalysed by CDP-diacylglycerol---serine O-phosphatidyltransferase: pssA (K0H60_10095); CDP-diacylglycerol---serine O-phosphatidyltransferase: pssA (K0H60_15870).
3. Phosphatidylserine => Phosphatidylethanolamine. Phosphatidylserine <=> Phosphatidylethanolamine + CO2 (R02055, EC 4.1.1.65). Catalysed by phosphatidylserine decarboxylase: asd (K0H60_03230).

Further reactions:
* 1,2-Diacyl-sn-glycerol => Phosphatidate. ATP + 1,2-Diacyl-sn-glycerol <=> ADP + Phosphatidate (R02240, EC 2.7.1.107). Catalysed by diacylglycerol kinase (ATP): K0H60_11790.
* sn-Glycero-3-phosphocholine => sn-Glycerol 3-phosphate + Choline. sn-Glycero-3-phosphocholine + H2O <=> Choline + sn-Glycerol 3-phosphate (R01030, EC 3.1.4.46). Catalysed by glycerophosphoryl diester phosphodiesterase: K0H60_03215, K0H60_17455.
* sn-Glycerol 3-phosphate <=> Glycerone phosphate. sn-Glycerol 3-phosphate + NAD+ <=> Glycerone phosphate + NADH + H+ (R00842, EC 1.1.1.94). Catalysed by glycerol-3-phosphate dehydrogenase (NAD(P)+): gpsA (K0H60_00490).
* 1-Acyl-sn-glycerol 3-phosphate => Phosphatidate. Phosphatidate + CoA <=> 1-Acyl-sn-glycerol 3-phosphate + Acyl-CoA (R02241, EC 2.3.1.51). Catalysed by 1-acyl-sn-glycerol-3-phosphate acyltransferase: K0H60_03130.
* sn-Glycerol 3-phosphate <=> Glycerone phosphate. sn-Glycerol 3-phosphate + NADP+ <=> Glycerone phosphate + NADPH + H+ (R00844, EC 1.1.1.94). Catalysed by glycerol-3-phosphate dehydrogenase (NAD(P)+): gpsA.
* sn-Glycerol 3-phosphate <=> Glycerone phosphate. sn-Glycerol 3-phosphate + FAD <=> Glycerone phosphate + FADH2 (R00848, EC 1.1.5.3). Catalysed by glycerol-3-phosphate dehydrogenase: K0H60_16590.
* sn-Glycerol 3-phosphate => 1-Acyl-sn-glycerol 3-phosphate. sn-Glycerol 3-phosphate + Acyl-CoA <=> 1-Acyl-sn-glycerol 3-phosphate + CoA (R00851, EC 2.3.1.15). Catalysed by glycerol-3-phosphate O-acyltransferase: plsB (K0H60_19915).
* sn-Glycerol 3-phosphate => CDP-glycerol. CTP + sn-Glycerol 3-phosphate <=> Diphosphate + CDP-glycerol (R00856, EC 2.7.7.39). Catalysed by glycerol-3-phosphate cytidylyltransferase: K0H60_10170.
* sn-Glycerol 3-phosphate => 1-Acyl-sn-glycerol 3-phosphate. Acyl phosphate + sn-Glycerol 3-phosphate <=> 1-Acyl-sn-glycerol 3-phosphate + Orthophosphate (R12241, EC 2.3.1.275). Catalysed by acyl phosphate:glycerol-3-phosphate acyltransferase: plsY (K0H60_15425).
* sn-Glycero-3-phosphoethanolamine => Ethanolamine + sn-Glycerol 3-phosphate. sn-Glycero-3-phosphoethanolamine + H2O <=> Ethanolamine + sn-Glycerol 3-phosphate (R01470, EC 3.1.4.46). Catalysed by glycerophosphoryl diester phosphodiesterase: K0H60_03215, K0H60_17455.
* CDP-diacylglycerol => Phosphatidylglycerophosphate. CDP-diacylglycerol + sn-Glycerol 3-phosphate <=> CMP + Phosphatidylglycerophosphate (R01801, EC 2.7.8.5). Catalysed by CDP-diacylglycerol---glycerol-3-phosphate 3-phosphatidyltransferase: pgsA (K0H60_08400).
* Phosphatidylglycerophosphate => Phosphatidylglycerol. Phosphatidylglycerophosphate + H2O <=> Phosphatidylglycerol + Orthophosphate (R02029, EC 3.1.3.27). Catalysed by phosphatidylglycerophosphatase B: K0H60_02120.
* Phosphatidylglycerol => Cardiolipin. Phosphatidylglycerol + Phosphatidylethanolamine <=> Cardiolipin + Ethanolamine (R11062, EC 2.7.8.-). Catalysed by cardiolipin synthase C: family.

Other genes on the map:
* K0H60_04580: phospholipase
* K0H60_00080: alpha/beta fold hydrolase [K01048; EC 3.1.1.5]
* K0H60_05875: phosphatidylglycerophosphatase
* K0H60_07440: phospholipase

Modules complete in this genome:
* Phosphatidylethanolamine (PE) biosynthesis, PA => PS => PE (M00093)
